siroheme biosynthesis

Organism: Zea mays B97
Source: MaizeGDB_E2P2_B97 E2P2 pathway table (computationally predicted pathway/genome database)

Identifier: PWY-5194
Pathway class: Porphyrin Compound Biosynthesis
Part of: superpathway of proto- and siroheme biosynthesis
Linked pathways: uroporphyrinogen-III -> tetrapyrrole biosynthesis I (from glutamate)
Evidence in the reference record: experimental

Summary (from the reference record of this pathway):
General background: Siroheme is an iron-containing isobacteriochlorin, a modified tetrapyrrole similar in structure to both heme and chlorophyll that was discovered in 1973 [PMID 4583265]. Siroheme is covalently coupled to an iron-sulfur cluster ([FeS]) to form an electronically integrated metallo-cofactor for delivering electrons to substrate. Siroheme biosynthesis starts by the same route as other tetrapyrroles (see tetrapyrrole biosynthesis I (from glutamate)) and branches out on the intermediate uroporphyrinogen-III. Methylation of uroporphyrinogen-III directs it toward siroheme biosynthesis (this pathway), a heme-like prosthetic group that is found in only two but indispensable plant enzymes, sulfite and nitrite reductases [PMID 9006913]. On the other side decarboxylation of uroporphyrinogen-III results in chlorophyllide a biosynthesis I (aerobic, light-dependent) [PMID 14633982] and/or heme biosynthesis II (anaerobic) [PMID 17416636]. About the pathway: For siroheme synthesis, methylation occurs at positions 2 and 7, forming dihydrosirohydrochlorin (also known as precorrin-2) [PMID 8953249] [PMID 9006913]. The enzyme that catalyzes this reaction(s), uroporphyrin III methyltransferase, requires S-adenosyl-L-methionine as a methyl donor, and has been located in the chloroplast which coincides with the localization of other tetrapyrrole biosynthetic enzymes as well as sulfite and nitrite reductase, for which siroheme constitutes a prosthetic group. For instance, through nitrate metabolism many diverse responses at the mRNA level in Arabidopsis thaliana have been demonstrated to occur that involve various enzymes of essential metabolic and signaling pathways [PMID 10948265]. In contrast to the trifunctional counterpart enzyme in bacteria the corresponding steps in plants are catalyzed by single enzymes [PMID 9006913]. The second step of the three step pathway to siroheme, the oxidation of precorrin-2 to sirohydrochlorin is catalyzed by precorrin-2 dehydrogenase, an enzyme that has not yet been characterized in plants. The final step, the chalation of ferrous iron to sirohydrochlorin forming siroheme is catalyzed by sirohydrochlorin ferrochelatase possessing an integral Fe-S center which has been discussed as indication to the close association with the metabolism of sulfur and iron [PMID 15545265].

Reaction steps:
1. S-adenosyl-L-methionine + uroporphyrinogen-III => H+ + S-adenosyl-L-homocysteine + precorrin-1 (EC 2.1.1.107; UROPORIIIMETHYLTRANSA-RXN)
   no enzyme is linked to this step in the database
2. S-adenosyl-L-methionine + precorrin-1 => S-adenosyl-L-homocysteine + precorrin-2 (EC 2.1.1.107; RXN-8675)
   no enzyme is linked to this step in the database
3. precorrin-2 + NAD+ => 2 H+ + sirohydrochlorin + NADH (EC 1.3.1.76; DIMETHUROPORDEHYDROG-RXN)
   no enzyme is linked to this step in the database
4. sirohydrochlorin + Fe2+ => 2 H+ + siroheme (EC 4.99.1.4; SIROHEME-FERROCHELAT-RXN)
   enzyme: sirohydrochlorin ferrochelatase, encoded by Zm00018ab074510, Zm00018ab087490

Genes (2): Zm00018ab074510, Zm00018ab087490
